C.cajan_08038 targets
Cajanus cajan, PlantRegMap

Method: promoter scan with the factor's binding motif, no further support

Genes with the motif in their promoter (429):
C.cajan_30266 C.cajan_16234 C.cajan_33114 C.cajan_23142 C.cajan_34571 C.cajan_00476 C.cajan_45898 C.cajan_31287 C.cajan_11582 C.cajan_43742 C.cajan_41439 C.cajan_29661 C.cajan_39605 C.cajan_10429 C.cajan_08154 C.cajan_28629 C.cajan_37512 C.cajan_46772 C.cajan_45855 C.cajan_14708 C.cajan_15441 C.cajan_27037 C.cajan_02785 C.cajan_02379 C.cajan_47163
C.cajan_26470 C.cajan_19071 C.cajan_32063 C.cajan_30163 C.cajan_08228 C.cajan_19211 C.cajan_17444 C.cajan_13351 C.cajan_36385 C.cajan_06347 C.cajan_14115 C.cajan_00289 C.cajan_17934 C.cajan_27854 C.cajan_28604 C.cajan_47350 C.cajan_21513 C.cajan_30639 C.cajan_25041 C.cajan_14061 C.cajan_18375 C.cajan_17191 C.cajan_34880 C.cajan_18432 C.cajan_04563
C.cajan_09387 C.cajan_41989 C.cajan_36196 C.cajan_09571 C.cajan_24230 C.cajan_42286 C.cajan_15816 C.cajan_32047 C.cajan_14269 C.cajan_16918 C.cajan_40784 C.cajan_21446 C.cajan_32789 C.cajan_34241 C.cajan_29639 C.cajan_30231 C.cajan_41377 C.cajan_07098 C.cajan_30113 C.cajan_17215 C.cajan_32291 C.cajan_20522 C.cajan_42942 C.cajan_08021 C.cajan_33709
C.cajan_10957 C.cajan_11318 C.cajan_46699 C.cajan_18882 C.cajan_33264 C.cajan_27898 C.cajan_21650 C.cajan_17388 C.cajan_41149 C.cajan_28568 C.cajan_36800 C.cajan_22654 C.cajan_47187 C.cajan_05200 C.cajan_15822 C.cajan_17332 C.cajan_38421 C.cajan_41710 C.cajan_33970 C.cajan_22100 C.cajan_30290 C.cajan_29430 C.cajan_42833 C.cajan_48484 C.cajan_27567
C.cajan_34443 C.cajan_00180 C.cajan_45304 C.cajan_27172 C.cajan_09507 C.cajan_37568 C.cajan_00475 C.cajan_39047 C.cajan_44418 C.cajan_45424 C.cajan_35454 C.cajan_18720 C.cajan_46070 C.cajan_39721 C.cajan_45892 C.cajan_37324 C.cajan_11263 C.cajan_21037 C.cajan_22751 C.cajan_44350 C.cajan_37136 C.cajan_28355 C.cajan_45867 C.cajan_47036 C.cajan_08620
C.cajan_21798 C.cajan_26486 C.cajan_09790 C.cajan_37670 C.cajan_46607 C.cajan_47264 C.cajan_08766 C.cajan_42351 C.cajan_39514 C.cajan_07924 C.cajan_42826 C.cajan_33330 C.cajan_25476 C.cajan_22767 C.cajan_20938 C.cajan_31142 C.cajan_12651 C.cajan_10899 C.cajan_25839 C.cajan_34226 C.cajan_29219 C.cajan_44482 C.cajan_38600 C.cajan_44915 C.cajan_15761
C.cajan_17247 C.cajan_17428 C.cajan_44090 C.cajan_31607 C.cajan_28874 C.cajan_16669 C.cajan_17903 C.cajan_18445 C.cajan_34595 C.cajan_27275 C.cajan_37546 C.cajan_32199 C.cajan_22646 C.cajan_13563 C.cajan_19077 C.cajan_38047 C.cajan_14366 C.cajan_36861 C.cajan_46504 C.cajan_48028 C.cajan_46385 C.cajan_44959 C.cajan_25032 C.cajan_36522 C.cajan_34894
C.cajan_09190 C.cajan_30488 C.cajan_44717 C.cajan_11319 C.cajan_33163 C.cajan_38590 C.cajan_23789 C.cajan_18745 C.cajan_45541 C.cajan_20353 C.cajan_06955 C.cajan_44522 C.cajan_07941 C.cajan_30106 C.cajan_03160 C.cajan_30284 C.cajan_20150 C.cajan_47015 C.cajan_23047 C.cajan_15776 C.cajan_43510 C.cajan_02191 C.cajan_39180 C.cajan_17553 C.cajan_46668
C.cajan_30760 C.cajan_42048 C.cajan_29051 C.cajan_32057 C.cajan_23006 C.cajan_18383 C.cajan_29875 C.cajan_02432 C.cajan_17527 C.cajan_13675 C.cajan_43160 C.cajan_19900 C.cajan_05089 C.cajan_34725 C.cajan_11734 C.cajan_38028 C.cajan_13075 C.cajan_32171 C.cajan_30380 C.cajan_06147 C.cajan_47798 C.cajan_31262 C.cajan_20072 C.cajan_24289 C.cajan_14611
C.cajan_19850 C.cajan_01065 C.cajan_27877 C.cajan_38241 C.cajan_05893 C.cajan_29492 C.cajan_21308 C.cajan_26201 C.cajan_46835 C.cajan_11817 C.cajan_36547 C.cajan_38261 C.cajan_04358 C.cajan_22287 C.cajan_11874 C.cajan_09006 C.cajan_39507 C.cajan_28918 C.cajan_39758 C.cajan_17901 C.cajan_37137 C.cajan_20777 C.cajan_23775 C.cajan_13294 C.cajan_35751
C.cajan_29466 C.cajan_45993 C.cajan_29580 C.cajan_31909 C.cajan_36640 C.cajan_06991 C.cajan_15395 C.cajan_24563 C.cajan_14507 C.cajan_26776 C.cajan_01679 C.cajan_36218 C.cajan_37904 C.cajan_25363 C.cajan_35644 C.cajan_40864 C.cajan_16359 C.cajan_28156 C.cajan_13934 C.cajan_04323 C.cajan_31696 C.cajan_40862 C.cajan_45664 C.cajan_10245 C.cajan_00397
C.cajan_02249 C.cajan_24979 C.cajan_14440 C.cajan_08094 C.cajan_30263 C.cajan_04235 C.cajan_28233 C.cajan_16710 C.cajan_29596 C.cajan_07250 C.cajan_44340 C.cajan_46927 C.cajan_21104 C.cajan_14444 C.cajan_02632 C.cajan_41573 C.cajan_16702 C.cajan_32845 C.cajan_09498 C.cajan_31386 C.cajan_19709 C.cajan_30047 C.cajan_20710 C.cajan_27171 C.cajan_33733
C.cajan_47476 C.cajan_20156 C.cajan_19625 C.cajan_46105 C.cajan_33942 C.cajan_10911 C.cajan_27871 C.cajan_43010 C.cajan_12287 C.cajan_34200 C.cajan_42268 C.cajan_20745 C.cajan_38105 C.cajan_06248 C.cajan_07216 C.cajan_12774 C.cajan_07234 C.cajan_44820 C.cajan_33403 C.cajan_39509 C.cajan_27095 C.cajan_28291 C.cajan_39870 C.cajan_25607 C.cajan_43937
C.cajan_01620 C.cajan_35068 C.cajan_07276 C.cajan_00196 C.cajan_47346 C.cajan_39675 C.cajan_35901 C.cajan_38262 C.cajan_26698 C.cajan_29606 C.cajan_00546 C.cajan_18673 C.cajan_43721 C.cajan_19587 C.cajan_11620 C.cajan_17229 C.cajan_40978 C.cajan_37396 C.cajan_22502 C.cajan_35960 C.cajan_41098 C.cajan_48189 C.cajan_17291 C.cajan_46095 C.cajan_04715
C.cajan_10845 C.cajan_23788 C.cajan_11324 C.cajan_27053 C.cajan_30955 C.cajan_00648 C.cajan_34319 C.cajan_40388 C.cajan_12913 C.cajan_36728 C.cajan_03793 C.cajan_10502 C.cajan_21930 C.cajan_33284 C.cajan_13049 C.cajan_02313 C.cajan_37065 C.cajan_48048 C.cajan_25040 C.cajan_36310 C.cajan_44422 C.cajan_19907 C.cajan_39010 C.cajan_11861 C.cajan_27075
C.cajan_32318 C.cajan_28304 C.cajan_31682 C.cajan_23141 C.cajan_39322 C.cajan_05323 C.cajan_44533 C.cajan_35252 C.cajan_12235 C.cajan_07940 C.cajan_36924 C.cajan_01197 C.cajan_04532 C.cajan_41864 C.cajan_20747 C.cajan_06523 C.cajan_35071 C.cajan_43848 C.cajan_09811 C.cajan_26052 C.cajan_46316 C.cajan_28651 C.cajan_08010 C.cajan_02742 C.cajan_47947
C.cajan_27969 C.cajan_43831 C.cajan_04913 C.cajan_24167 C.cajan_39884 C.cajan_12176 C.cajan_07161 C.cajan_07849 C.cajan_21217 C.cajan_32535 C.cajan_06127 C.cajan_08656 C.cajan_13163 C.cajan_46080 C.cajan_10104 C.cajan_36525 C.cajan_03746 C.cajan_39144 C.cajan_17677 C.cajan_32062 C.cajan_27633 C.cajan_22420 C.cajan_07051 C.cajan_37908 C.cajan_17567
C.cajan_22006 C.cajan_00200 C.cajan_17993 C.cajan_30348
